CTP biosynthesis via salvage pathway in Flavobacterium fluviale

Class: Pyrimidine metabolism. Proteins placed by automatic annotation (unreviewed entries).

Sub-pathway: CTP from cytidine
Step 1 of 3: uridine/cytidine kinase (EC 2.7.1.48). Genes: HYN86_00030 (A0A344LME3)
  cytidine + ATP = CMP + ADP + H(+) [RHEA:24674]
  uridine + ATP = UMP + ADP + H(+) [RHEA:16825]
